MapMan bin: DNA damage response > mismatch repair (MMR) > MLH1-PMS1 heterodimer > component MLH1
Species: Saccharum spontaneum
Database: MapMan bin assignment (PLAZA 5.0)
Identifier: 14.7.2.1
Parent bin: DNA damage response > mismatch repair (MMR) > MLH1-PMS1 heterodimer

Genes assigned to this bin (4):
Sspon.03G0025560-2C, Sspon.03G0026070-2C, Sspon.03G0025560-1B, Sspon.03G0026070-1B
